A KEGG organism pathway
Organism: Burkholderia orbicola (Prokaryotes > Bacteria > Betaproteobacteria > Burkholderia)
Genes are placed on KEGG's reference pathway by orthology. The organism may not use every step.

Reaction sequence 1:
Step 1: Uracil <=> 5,6-Dihydrouracil. 5,6-Dihydrouracil + NAD+ <=> Uracil + NADH + H+ (R00977, EC 1.3.1.1). Catalysed by dihydropyrimidine dehydrogenase (NAD+) subunit PreT: Bcenmc03_6711; dihydropyrimidine dehydrogenase (NAD+) subunit PreA: Bcenmc03_6712.
Step 2: 5,6-Dihydrouracil <=> 3-Ureidopropionate. 5,6-Dihydrouracil + H2O <=> 3-Ureidopropionate (R02269, EC 3.5.2.2). Catalysed by dihydropyrimidinase: Bcenmc03_6216, Bcenmc03_6714.
Step 3: 3-Ureidopropionate <=> beta-Alanine. 3-Ureidopropionate + H2O <=> beta-Alanine + CO2 + Ammonia (R00905, EC 3.5.1.6). Catalysed by beta-ureidopropionase / N-carbamoyl-L-amino-acid hydrolase: Bcenmc03_1225, Bcenmc03_3426, Bcenmc03_4170, Bcenmc03_6570, Bcenmc03_6710.
Step 4: New starting compound: Thymine => (R)-5,6-Dihydrothymine. (R)-5,6-Dihydrothymine + NAD+ <=> Thymine + NADH + H+ (R11026, EC 1.3.1.1). Catalysed by dihydropyrimidine dehydrogenase (NAD+) subunit PreT: Bcenmc03_6711; dihydropyrimidine dehydrogenase (NAD+) subunit PreA: Bcenmc03_6712.
Step 5: (R)-5,6-Dihydrothymine => (R)-3-Ureidoisobutyrate. (R)-5,6-Dihydrothymine + H2O <=> (R)-3-Ureidoisobutyrate (R03055, EC 3.5.2.2). Catalysed by dihydropyrimidinase: Bcenmc03_6216, Bcenmc03_6714.
Step 6: (R)-3-Ureidoisobutyrate => (R)-3-Amino-2-methylpropanoate. (R)-3-Ureidoisobutyrate + H2O <=> (R)-3-Amino-2-methylpropanoate + CO2 + Ammonia (R04666, EC 3.5.1.6). Catalysed by beta-ureidopropionase / N-carbamoyl-L-amino-acid hydrolase: Bcenmc03_1225, Bcenmc03_3426, Bcenmc03_4170, Bcenmc03_6570, Bcenmc03_6710.

Further reactions:
  Propenoyl-CoA <=> 3-Hydroxypropionyl-CoA. 3-Hydroxypropionyl-CoA <=> Propenoyl-CoA + H2O (R03045, EC 4.2.1.17). Catalysed by enoyl-CoA hydratase: Bcenmc03_0516, Bcenmc03_6902.
  3-Oxopropanoate => Acetyl-CoA. 3-Oxopropanoate + CoA + NAD+ <=> Acetyl-CoA + CO2 + NADH + H+ (R00705, EC 1.2.1.18, 1.2.1.27). Catalysed by malonate-semialdehyde dehydrogenase (acetylating) / methylmalonate-semialdehyde dehydrogenase: Bcenmc03_1410, Bcenmc03_3203, Bcenmc03_3478, Bcenmc03_5325.
  3-Oxopropanoate => Acetyl-CoA. 3-Oxopropanoate + CoA + NADP+ <=> Acetyl-CoA + CO2 + NADPH + H+ (R00706, EC 1.2.1.18). Catalysed by malonate-semialdehyde dehydrogenase (acetylating) / methylmalonate-semialdehyde dehydrogenase: Bcenmc03_1410, Bcenmc03_3203, Bcenmc03_3478, Bcenmc03_5325.
  3-Oxopropanoate <=> beta-Alanine. L-Alanine + 3-Oxopropanoate <=> Pyruvate + beta-Alanine (R00907, EC 2.6.1.18). Catalysed by beta-alanine--pyruvate transaminase: Bcenmc03_3204.
  beta-Alanine <=> 3-Oxopropanoate. beta-Alanine + 2-Oxoglutarate <=> 3-Oxopropanoate + L-Glutamate (R00908, EC 2.6.1.19). Catalysed by 4-aminobutyrate aminotransferase: Bcenmc03_4909.
  beta-Alanine => Pantothenate. ATP + (R)-Pantoate + beta-Alanine <=> AMP + Diphosphate + Pantothenate (R02473, EC 6.3.2.1). Catalysed by pantoate--beta-alanine ligase: Bcenmc03_2447.
  L-Aspartate => beta-Alanine. L-Aspartate <=> beta-Alanine + CO2 (R00489, EC 4.1.1.11). Catalysed by aspartate 1-decarboxylase: Bcenmc03_2448.
  3-Aminopropanal => beta-Alanine. 3-Aminopropanal + NAD+ + H2O <=> beta-Alanine + NADH + H+ (R00904, EC 1.2.1.3). Catalysed by aldehyde dehydrogenase (NAD+): Bcenmc03_1771, Bcenmc03_2422, Bcenmc03_4086, Bcenmc03_5649, Bcenmc03_6269, Bcenmc03_6577.
  4-Aminobutyraldehyde => 4-Aminobutanoate. 4-Aminobutyraldehyde + NAD+ + H2O <=> 4-Aminobutanoate + NADH + H+ (R02549, EC 1.2.1.3). Catalysed by aldehyde dehydrogenase (NAD+): Bcenmc03_1771, Bcenmc03_2422, Bcenmc03_4086, Bcenmc03_5649, Bcenmc03_6269, Bcenmc03_6577.

The pathway described above: beta-Alanine metabolism - Burkholderia orbicola
KEGG pathway bcm00410
Class: Metabolism > Metabolism of other amino acids

Modules complete in this genome:
  Pyrimidine degradation, uracil => beta-alanine, thymine => 3-aminoisobutanoate (M00046)
